Organism: Oryza sativa Kitaake
Source: MapMan bin assignment (PLAZA 5.0)

Genes assigned to this bin (1):
- OsKitaake09g118700

MapMan bin: Coenzyme metabolism > tetrahydrofolate metabolism > tetrahydrofolate (THF) interconversions > 10-formyl-THF synthetase
Identifier: 7.5.7.1
Parent bin: Coenzyme metabolism > tetrahydrofolate metabolism > tetrahydrofolate (THF) interconversions
